Glycine cleavage in Chitinolyticbacter meiyuanensis SYBC-H1

Genome GCF_008033135.1 (Betaproteobacteria); 5 of 5 orthologous groups present.

- GcvP1, Glycine cleavage system protein P (pyridoxal-binding), N-terminal domain (COG0403; EC 1.4.4.2): FLM21_RS01110 (WP_187360038.1, 959 aa)
  N(6)-[(R)-lipoyl]-L-lysyl-[glycine-cleavage complex H protein] + glycine + H(+) = N(6)-[(R)-S(8)-aminomethyldihydrolipoyl]-L-lysyl-[glycine-cleavage complex H protein] + CO2
- GcvP2, Glycine cleavage system protein P (pyridoxal-binding), C-terminal domain (COG1003; EC 1.4.4.2): FLM21_RS01110 (WP_187360038.1, 959 aa)
  N(6)-[(R)-lipoyl]-L-lysyl-[glycine-cleavage complex H protein] + glycine + H(+) = N(6)-[(R)-S(8)-aminomethyldihydrolipoyl]-L-lysyl-[glycine-cleavage complex H protein] + CO2
- GcvT, Glycine cleavage system protein T (aminomethyltransferase) (COG0404; EC 2.1.2.10): FLM21_RS01120 (WP_148713801.1, 361 aa)
  N(6)-[(R)-S(8)-aminomethyldihydrolipoyl]-L-lysyl-[protein] + (6S)-5,6,7,8-tetrahydrofolate = N(6)-[(R)-dihydrolipoyl]-L-lysyl-[protein] + (6R)-5,10-methylene-5,6,7,8-tetrahydrofolate + NH4(+)
- GcvH, Glycine cleavage system protein H (lipoate-binding) (COG0509): FLM21_RS01115 (WP_148713800.1, 128 aa)
- Lpd, Dihydrolipoyl dehydrogenase (COG1249; EC 1.8.1.4): FLM21_RS03170 (WP_148714176.1, 464 aa), FLM21_RS10425 (WP_148715508.1, 476 aa), FLM21_RS17105 (WP_148716726.1, 594 aa)
  N(6)-[(R)-dihydrolipoyl]-L-lysyl-[protein] + NAD(+) = N(6)-[(R)-lipoyl]-L-lysyl-[protein] + NADH + H(+)
